Oleidesulfovibrio alaskensis G20

Carbohydrate-active enzymes of this genome, by CAZy family (locus or protein name [GenBank protein]).
Taxonomy ID: 207559
Lineage: cellular organisms; Bacteria; Pseudomonadati; Thermodesulfobacteriota; Desulfovibrionia; Desulfovibrionales; Desulfovibrionaceae; Oleidesulfovibrio; Oleidesulfovibrio alaskensis
Glycoside Hydrolases (GH) in 15 proteins; GlycosylTransferases (GT) in 83 proteins; Carbohydrate Esterases (CE) in 2 proteins; Carbohydrate-Binding Modules (CBM) in 3 proteins

GH3
  Dde_2559 [ABB39355.1]
GH13
  Dde_2353 [ABB39150.1]
  Dde_2414 [ABB39211.1]
GH23
  Dde_0175 [ABB36976.1]
  Dde_1786 [ABB38583.1]
  Dde_2552 [ABB39348.1]
GH23+CBM50+CBM50+CBM50
  Dde_3580 [ABB40373.1]
GH24
  Dde_3421 [ABB40214.1]
GH57
  Dde_0415 [ABB37216.1]
  Dde_2603 [ABB39399.1]
GH77
  Dde_0510 [ABB37311.1]
GH102
  Dde_2733 [ABB39529.1]
GH103
  Dde_3065 [ABB39859.1]
GT1
  Dde_0735 [ABB37536.1]
  Dde_0739 [ABB37540.1]
GT2
  Dde_0215 [ABB37016.1]
  Dde_0337 [ABB37138.1]
  Dde_0426 [ABB37227.1]
  Dde_0837 [ABB37638.1]
  Dde_0843 [ABB37644.1]
  Dde_0844 [ABB37645.1]
  Dde_1130 [ABB37931.1]
  Dde_1487 [ABB38286.1]
  Dde_1590 [ABB38387.1]
  Dde_1596 [ABB38393.1]
  Dde_1987 [ABB38784.1]
  Dde_2625 [ABB39421.1]
  Dde_2876 [ABB39671.1]
  Dde_2889 [ABB39684.1]
  Dde_3320 [ABB40114.1]
  Dde_3612 [ABB40405.1]
  Dde_3678 [ABB40471.1]
  Dde_3698 [ABB40491.1]
  Dde_1486 [ABB38285.1]
  Dde_2534 [ABB39331.1]
  Dde_1485 [ABB38284.2]
  Dde_2879 [ABB39674.2]
GT2+GT4
  Dde_0839 [ABB37640.1]
GT4
  Dde_0362 [ABB37163.1]
  Dde_0428 [ABB37229.1]
  Dde_0479 [ABB37280.1]
  Dde_0592 [ABB37393.1]
  Dde_0737 [ABB37538.1]
  Dde_0738 [ABB37539.1]
  Dde_0838 [ABB37639.1]
  Dde_0846 [ABB37647.1]
  Dde_0881 [ABB37682.1]
  Dde_1118 [ABB37919.1]
  Dde_1656 [ABB38453.1]
  Dde_1835 [ABB38632.1]
  Dde_1836 [ABB38633.1]
  Dde_1852 [ABB38649.1]
  Dde_2766 [ABB39562.1]
  Dde_2885 [ABB39680.1]
  Dde_2887 [ABB39682.1]
  Dde_3316 [ABB40110.1]
  Dde_3613 [ABB40406.1]
  Dde_0075 [ABB36876.1]
  Dde_0394 [ABB37195.1]
  Dde_0593 [ABB37394.1]
  Dde_0256 [ABB37057.2]
  Dde_1402 [ABB38201.2]
  Dde_4000 [AEL79423.1]
  Dde_2890 [ABB39685.2]
GT4+GT2
  Dde_0431 [ABB37232.1]
GT5
  Dde_2286 [ABB39083.1]
GT9
  Dde_0565 [ABB37366.1]
  Dde_1433 [ABB38232.1]
  Dde_1482 [ABB38281.1]
  Dde_1629 [ABB38426.1]
  Dde_1714 [ABB38511.1]
  Dde_2022 [ABB38819.1]
GT11
  Dde_2877 [ABB39672.1]
GT19
  Dde_2185 [ABB38982.1]
GT20
  Dde_2060 [ABB38857.1]
GT28
  Dde_1042 [ABB37843.1]
GT30
  Dde_0367 [ABB37168.1]
GT35
  Dde_1424 [ABB38223.1]
  Dde_3088 [ABB39882.1]
GT51
  Dde_0269 [ABB37070.1]
  Dde_2516 [ABB39313.1]
  Dde_3124 [ABB39918.1]
GT66
  Dde_3699 [ABB40492.1]
GT74+GT2
  Ddes1310 [ZP_00129692.1]
GT83
  Dde_2420 [ABB39217.1]
GT119
  Dde_1041 [ABB37842.1]
  Dde_0992 [ABB37793.1]
GT121
  Dde_0480 [ABB37281.1]
  Dde_0845 [ABB37646.1]
GTnc
  Dde_2772 [ABB39568.1]
  Dde_2094 [ABB38891.1]
  Dde_0421 [ABB37222.1]
  Dde_2883 [ABB39678.1]
CE4
  Dde_3250 [ABB40044.1]
CE11
  Dde_2986 [ABB39780.1]
CBM48+GH13
  Dde_0999 [ABB37800.1]
  Dde_2285 [ABB39082.1]